Organism: Gardnerella vaginalis. Proteins placed by automatic annotation (unreviewed entries).

Sub-pathway: D-ribose 5-phosphate from D-ribulose 5-phosphate (non-oxidative stage)
Step 1 of 1: ribose-5-phosphate isomerase (EC 5.3.1.6). Genes: rpiA (AXE76_03740, A0A1P8J3N5)
  aldehydo-D-ribose 5-phosphate = D-ribulose 5-phosphate [RHEA:14657]

Sub-pathway: D-glyceraldehyde 3-phosphate and beta-D-fructose 6-phosphate from D-ribose 5-phosphate and D-xylulose 5-phosphate (non-oxidative stage)
Step 2 of 3: transaldolase (EC 2.2.1.2). Genes: tal (AXE76_02160, A0A3E1IPY6)
  D-sedoheptulose 7-phosphate + D-glyceraldehyde 3-phosphate = D-erythrose 4-phosphate + beta-D-fructose 6-phosphate [RHEA:17053]

Sub-pathway: D-ribulose 5-phosphate from D-glucose 6-phosphate (oxidative stage)
Step 1 of 3: glucose-6-phosphate dehydrogenase (NADP(+)) (EC 1.1.1.49); glucose-6-phosphate dehydrogenase [NAD(P)(+)] (EC 1.1.1.363). Genes: zwf (AXE76_04345, A0A3E1IR13)
  D-glucose 6-phosphate + NADP(+) = 6-phospho-D-glucono-1,5-lactone + NADPH + H(+) [RHEA:15841]
Step 2 of 3: 6-phosphogluconolactonase (EC 3.1.1.31). Genes: pgl (AXE76_04355, A0A3E1IQZ2)
  6-phospho-D-glucono-1,5-lactone + H2O = 6-phospho-D-gluconate + H(+) [RHEA:12556]
Step 3 of 3: phosphogluconate dehydrogenase (NADP(+)-dependent, decarboxylating) (EC 1.1.1.44). Genes: AXE76_04360 (A0A3E1IR12)
  6-phospho-D-gluconate + NADP(+) = D-ribulose 5-phosphate + CO2 + NADPH [RHEA:10116]

Pathway: pentose phosphate pathway (carbohydrate degradation) in Gardnerella vaginalis.
